chorismate biosynthesis from 3-dehydroquinate

Organism: Zea mays CML103
Source: MaizeGDB_E2P2_CML103 E2P2 pathway table (computationally predicted pathway/genome database)

Reaction steps:
1. 3-dehydroquinate => H2O + 3-dehydroshikimate (EC 4.2.1.10; 3-DEHYDROQUINATE-DEHYDRATASE-RXN)
   no enzyme is linked to this step in the database
2. H+ + 3-dehydroshikimate + NADPH => shikimate + NADP+ (EC 1.1.1.25; SHIKIMATE-5-DEHYDROGENASE-RXN)
   enzyme: shikimate dehydrogenase (NADP(+)), encoded by Zm00021ab133180, Zm00021ab138670, Zm00021ab418290
3. shikimate + ATP => H+ + shikimate 3-phosphate + ADP (EC 2.7.1.71; SHIKIMATE-KINASE-RXN)
   enzyme: shikimate kinase, encoded by Zm00021ab069270, Zm00021ab196830, Zm00021ab258460
4. shikimate 3-phosphate + phosphoenolpyruvate => 5-enolpyruvoyl-shikimate 3-phosphate + phosphate (EC 2.5.1.19; 2.5.1.19-RXN)
   enzyme: 3-phosphoshikimate 1-carboxyvinyltransferase, encoded by Zm00021ab384350
5. 5-enolpyruvoyl-shikimate 3-phosphate => phosphate + chorismate (EC 4.2.3.5; CHORISMATE-SYNTHASE-RXN)
   enzyme: chorismate synthase, encoded by Zm00021ab011200, Zm00021ab404730

Genes (9): Zm00021ab133180, Zm00021ab138670, Zm00021ab418290, Zm00021ab069270, Zm00021ab196830, Zm00021ab258460, Zm00021ab384350, Zm00021ab011200, Zm00021ab404730

Identifier: PWY-6163
Pathway class: Chorismate Biosynthesis
Linked pathways: 3-dehydroquinate -> 3-dehydroquinate biosynthesis I
Evidence in the reference record: experimental

Summary (from the reference record of this pathway):
Background In this pathway chorismate is synthesized from 3-dehydroquinate. The pathway is found in prokaryotes (both bacteria and archaea) and several eukaryotes, including ascomycete fungi, apicomplexans, plants and algae [PMID 16963634]. However, it's starting point, 3-dehydroquinate, can be synthesized in different routes. In most microorganisms it is synthesized from D-erythrose 4-phosphate (see 3-dehydroquinate biosynthesis I), but the methanogens of the Euryarchaeota phylum utilize an alternative route [PMID 15182204] (see 3-dehydroquinate biosynthesis II (archaea)). Chorismate is an intermediate in the synthesis of the three aromatic amino acids: L-phenylalanine, L-tyrosine and L-tryptophan. These amino acids serve as substrates in other pathways for secondary metabolites such as alkaloids, flavonoids, lignin, coumarin, indole derivatives and other phenolic compounds [PMID 22296303]. Shikimate is an important intermediate in the chorismate biosynthetic pathway. It was first isolated from Japanese star anise. Shikimate is used for the production of some antiviral drugs used to halt the spread of the flu virus, but as a biosynthetic intermediate, it is usually not found in high concentrations in organisms. Shikimate can be easily harvested from the needles of several species of pine trees, and biosynthetic pathways in Escherichia coli have been enhanced to obtain sufficient amounts of the metabolite for commercial use. About this Pathway 3-deoxy-d-arabino-heptulosonate 7-phosphate synthase (DAHP synthase) catalyzes the condensation of phosphoenolpyruvate and D-erythrose 4-phosphate to form 3-deoxy-D-arabino-heptulosonate 7-phosphate (DAHP). It is a crucial enzyme that controls flux through the chorismate pathway in plants [PMID 22296303]. Three different isoforms of the enzyme encoded by aroF, aroG and aroH are expressed in Escherichia coli and these enzymes are subject to feedback inhibition by the aromatic amino acids produced [PMID 4884590]. 3-dehydroquinate synthase catalyzes the transformation of DAHP to 3-dehydroquinate (DHQ). While this reaction requires NAD as a cofactor, there is no net use of NAD as the reaction regenerates it. 3-dehydroquinate dehydratase hydrolyzes DHQ to 3-dehydroshikimate which is subsequently reduced to shikimate by shikimate dehydrogenase. Shikimate kinase catalyzes the fifth reaction in chorismate biosynthesis. The kinase forms a complex with the bifunctional DAHP synthase-chorismate mutase enzyme. The complex may serve as a regulatory unit [PMID 170268]. 5-enolpyruvoylshikimate-3-phosphate synthase catalyzes the penultimate step in chorismate biosynthesis. The synthase is activated by ammonium ions and exhibits allosteric behavior. Glyphosate (N-phosphonomethyl glycine) acts as a competitive inhibitor with respect to PEP and as a partial uncompetitive inhibitor with respect to shikimate 3-P [PMID 3111378, 7744055, 7589547]. Chorismate synthase acts in the shikimate pathway. It catalyses the conversion of 5-enolpyruvylshikimate 3-phosphate into chorismate, the key branch-point intermediate in aromatic biosynthesis.
